# Protein biosynthesis > ribosome biogenesis > small ribosomal subunit (SSU) > SSU processome > pre-40S ribosomal subunit nuclear assembly > assembly factor (UTP14)

Organism: Eragrostis curvula
Source: MapMan bin assignment (PLAZA 5.0)

Genes assigned to this bin (1):
- EJB05_06686

Identifier: 17.1.3.2.1.11
Parent bin: Protein biosynthesis > ribosome biogenesis > small ribosomal subunit (SSU) > SSU processome > pre-40S ribosomal subunit nuclear assembly
